MapMan bin: Solute transport > carrier-mediated transport > MFS superfamily > organic phosphate/glycerol-3-phosphate permease (G3P)
Species: Cucumis sativus L.
Database: MapMan bin assignment (PLAZA 5.0)
Identifier: 24.2.2.8
Parent bin: Solute transport > carrier-mediated transport > MFS superfamily

Genes assigned to this bin (2):
- CsaV3_1G028430
- CsaV3_5G005700
